16bestgem Ectocarpus fasciculatus MALE: very long chain fatty acid biosynthesis I
Organism: Ectocarpus fasciculatus
4 reactions and 16 genes.

1. very-long-chain 3-hydroxyacyl-CoA dehydratase
   a very-long-chain (3R)-3-hydroxyacyl-CoA → a very-long-chain (2E)-2-enoyl-CoA + H2O  (cytosol)
   Genes: (E_fasciculatus_M_contig81_17863_1 and E_fasciculatus_M_contig81_17865_1) or (E_fasciculatus_M_contig42_12891_1) or (E_fasciculatus_M_contig69_16437_1)

2. very-long-chain enoyl-CoA reductase
   a very-long-chain (2E)-2-enoyl-CoA + NADPH + H+ → a very-long-chain 2,3,4-saturated fatty acyl CoA + NADP+  (cytosol)
   Genes: (E_fasciculatus_M_contig1_402_1) or (E_fasciculatus_M_contig6_15274_1)

3. very-long-chain 3-ketoacyl-CoA synthase
   malonyl-CoA + a very-long-chain 2,3,4-saturated fatty acyl CoA → CO2 + coenzyme A + a very-long-chain oxoacyl-CoA  (cytosol)
   Genes: (E_fasciculatus_M_contig118_1911_1) or (E_fasciculatus_M_contig58_15106_1) or (E_fasciculatus_M_contig202_6720_1) or (E_fasciculatus_M_contig5_14014_1) or (E_fasciculatus_M_contig135_3031_1) or (E_fasciculatus_M_contig16_4537_1) or (E_fasciculatus_M_contig17_4941_1)

4. acetoacetyl-CoA reductase
   a very-long-chain oxoacyl-CoA + NADPH + H+ → a very-long-chain (3R)-3-hydroxyacyl-CoA + NADP+  (cytosol)
   Genes: (E_fasciculatus_M_contig3_9810_1) or (E_fasciculatus_M_contig30_10196_1) or (E_fasciculatus_M_contig131_2858_1)